# Protein modification > N-linked glycosylation > oligosaccharyl transferase (OST) complex > OST2 component

Organism: Cyanidioschyzon merolae
Source: MapMan bin assignment (Mercator4 X4, Ensembl Plants 39)

Genes assigned to this bin (1):
- CYME_CMT294C (similar to apoptotic cell death regulator DAD1)

Identifier: 18.1.5.2
Parent bin: Protein modification > N-linked glycosylation > oligosaccharyl transferase (OST) complex
